Pathway: One carbon pool by folate - Enterobacter pasteurii
KEGG pathway ept00670
Organism: Enterobacter pasteurii (Prokaryotes > Bacteria > Enterobacteria > Enterobacter)
Projected from a reference pathway through KEGG orthologs, so not all of it need apply to this organism.
Class: Metabolism > Metabolism of cofactors and vitamins

Betaine biosynthesis, choline => betaine (module M00555, complete in this genome):
Step 1: Choline => Betaine aldehyde. Choline + Acceptor <=> Betaine aldehyde + Reduced acceptor (R01025, EC 1.1.99.1). Catalysed by choline dehydrogenase: betA (HWQ17_06895).
Step 2: Betaine aldehyde => Betaine. Betaine aldehyde + NAD+ + H2O <=> Betaine + NADH + 2 H+ (R02565, EC 1.2.1.8). Catalysed by betaine-aldehyde dehydrogenase: betB (HWQ17_06890). Alternatively: Betaine aldehyde + NADP+ + H2O <=> Betaine + NADPH + 2 H+ (R02566, EC 1.2.1.8). Catalysed by betaine-aldehyde dehydrogenase: betB.

Cysteine biosynthesis, homocysteine + serine => cysteine (module M00338, complete in this genome):
Step 1: L-Serine + L-Homocysteine => L-Cystathionine. L-Serine + L-Homocysteine <=> L-Cystathionine + H2O (R01290, EC 4.2.1.22). Catalysed by cystathionine beta-synthase: HWQ17_03325.
Step 2: L-Cystathionine => L-Cysteine. L-Cystathionine + H2O <=> L-Cysteine + Ammonia + 2-Oxobutanoate (R01001, EC 4.4.1.1). Catalysed by cystathionine gamma-lyase: HWQ17_03330.

C1-unit interconversion, prokaryotes (module M00140, partly present):
Step 1: Tetrahydrofolate <=> 5,10-Methylenetetrahydrofolate. 5,10-Methylenetetrahydrofolate + Glycine + H2O <=> Tetrahydrofolate + L-Serine (R00945, EC 2.1.2.1). Catalysed by glycine hydroxymethyltransferase: HWQ17_19355.
Step 2: 5,10-Methylenetetrahydrofolate <=> 5,10-Methenyltetrahydrofolate. 5,10-Methylenetetrahydrofolate + NADP+ <=> 5,10-Methenyltetrahydrofolate + NADPH (R01220, EC 1.5.1.5). Catalysed by methylenetetrahydrofolate dehydrogenase (NADP+) / methenyltetrahydrofolate cyclohydrolase: folD (HWQ17_07215).
Step 3: 5,10-Methenyltetrahydrofolate <=> 10-Formyltetrahydrofolate. 5,10-Methenyltetrahydrofolate + H2O <=> 10-Formyltetrahydrofolate + H+ (R01655, EC 3.5.4.9). Catalysed by methylenetetrahydrofolate dehydrogenase (NADP+) / methenyltetrahydrofolate cyclohydrolase: folD.
Step 4: 10-Formyltetrahydrofolate <=> Tetrahydrofolate. Reaction R00943. No gene is listed for this step.

Further reactions:
  L-Methionine => S-Adenosyl-L-methionine. Orthophosphate + Diphosphate + S-Adenosyl-L-methionine <=> ATP + L-Methionine + H2O (R00177, EC 2.5.1.6). Catalysed by S-adenosylmethionine synthetase: metK (HWQ17_17350).
  Tetrahydrofolate <=> 5,10-Methylenetetrahydrofolate. [Protein]-S8-aminomethyldihydrolipoyllysine + Tetrahydrofolate <=> Dihydrolipoylprotein + 5,10-Methylenetetrahydrofolate + Ammonia (R04125, EC 2.1.2.10). Catalysed by glycine cleavage system T protein (aminomethyltransferase): gcvT (HWQ17_17540).
  5,10-Methylenetetrahydrofolate <=> Dihydrofolate. dUMP + 5,10-Methylenetetrahydrofolate <=> Dihydrofolate + dTMP (R02101, EC 2.1.1.45). Catalysed by thymidylate synthase: thyA (HWQ17_17945).
  Dihydrofolate <=> Tetrahydrofolate. Tetrahydrofolate + NAD+ <=> Dihydrofolate + NADH + H+ (R00936, EC 1.5.1.3). Catalysed by dihydrofolate reductase: folA (HWQ17_09105); dihydromonapterin reductase / dihydrofolate reductase: folM (HWQ17_02945).
  Dihydrofolate <=> Tetrahydrofolate. Tetrahydrofolate + NADP+ <=> Dihydrofolate + NADPH + H+ (R00939, EC 1.5.1.3). Catalysed by dihydrofolate reductase: folA; dihydromonapterin reductase / dihydrofolate reductase: folM.
  5,10-Methylenetetrahydrofolate => 5-Methyltetrahydrofolate. 5-Methyltetrahydrofolate + NAD+ <=> 5,10-Methylenetetrahydrofolate + NADH + H+ (R07168, EC 1.5.1.54). Catalysed by methylenetetrahydrofolate reductase (NADH): metF (HWQ17_13970).
  5,10-Methenyltetrahydrofolate => Folinic acid. Folinic acid <=> 5,10-Methenyltetrahydrofolate + H2O (R02300, EC 2.1.2.10). Catalysed by glycine cleavage system T protein (aminomethyltransferase): gcvT.
  Folinic acid => 5,10-Methenyltetrahydrofolate. ATP + Folinic acid + H+ <=> ADP + Orthophosphate + 5,10-Methenyltetrahydrofolate (R02301, EC 6.3.3.2). Catalysed by 5-formyltetrahydrofolate cyclo-ligase: HWQ17_17505.
  5,10-Methenyltetrahydrofolate => Tetrahydrofolate. 5'-Phosphoribosylglycinamide + 5,10-Methenyltetrahydrofolate + H2O <=> 5'-Phosphoribosyl-N-formylglycinamide + Tetrahydrofolate (R04326, EC 2.1.2.2). Catalysed by phosphoribosylglycinamide formyltransferase 1: purN (HWQ17_19695).
  10-Formyltetrahydrofolate => Tetrahydrofolate. 10-Formyltetrahydrofolate + H2O <=> Formate + Tetrahydrofolate (R00944, EC 3.5.1.10). Catalysed by formyltetrahydrofolate deformylase: purU (HWQ17_00430).
  10-Formyltetrahydrofolate <=> Tetrahydrofolate. 10-Formyltetrahydrofolate + 5'-Phosphoribosylglycinamide <=> Tetrahydrofolate + 5'-Phosphoribosyl-N-formylglycinamide (R04325, EC 2.1.2.2). Catalysed by phosphoribosylglycinamide formyltransferase 1: purN.
  10-Formyltetrahydrofolate <=> Tetrahydrofolate. 10-Formyltetrahydrofolate + 1-(5'-Phosphoribosyl)-5-amino-4-imidazolecarboxamide <=> Tetrahydrofolate + 1-(5'-Phosphoribosyl)-5-formamido-4-imidazolecarboxamide (R04560, EC 2.1.2.3). Catalysed by phosphoribosylaminoimidazolecarboxamide formyltransferase / IMP cyclohydrolase: purH (HWQ17_11750).
  L-Homocysteine => L-Methionine. S-Methyl-L-methionine + L-Homocysteine <=> 2 L-Methionine (R11063, EC 2.1.1.10). Catalysed by homocysteine S-methyltransferase: mmuM (HWQ17_07960).
  Folate => Tetrahydrofolate. Tetrahydrofolate + 2 NAD+ <=> Folate + 2 NADH + 2 H+ (R00937, EC 1.5.1.3). Catalysed by dihydrofolate reductase: folA.
  Folate => Tetrahydrofolate. Tetrahydrofolate + 2 NADP+ <=> Folate + 2 NADPH + 2 H+ (R00940, EC 1.5.1.3). Catalysed by dihydrofolate reductase: folA.
  Folate <=> Dihydrofolate. Dihydrofolate + NAD+ <=> Folate + NADH + H+ (R02235, EC 1.5.1.3). Catalysed by dihydrofolate reductase: folA.
  Folate <=> Dihydrofolate. Dihydrofolate + NADP+ <=> Folate + NADPH + H+ (R02236, EC 1.5.1.3). Catalysed by dihydrofolate reductase: folA.

Other genes on the map:
  gcvP (HWQ17_17550): aminomethyl-transferring glycine dehydrogenase [K00281; EC 1.4.4.2]
  lpdA (HWQ17_08770): dihydrolipoyl dehydrogenase [K00382; EC 1.8.1.4]
  gcvH (HWQ17_17545): glycine cleavage system protein GcvH [K02437]

Modules complete in this genome:
  Tetrahydrofolate biosynthesis, GTP => THF (M00126)
  Cysteine biosynthesis, homocysteine + serine => cysteine (M00338)
  Betaine biosynthesis, choline => betaine (M00555)
  Glycine cleavage system (M00621)
